DTTP biosynthesis in Kribbella antiqua

Class: Pyrimidine metabolism. Proteins placed by automatic annotation (unreviewed entries).

Member: thymidylate synthase (EC 2.1.1.45). Genes: thyA (EV646_104504, A0A4R2IVF7)
  dUMP + (6R)-5,10-methylene-5,6,7,8-tetrahydrofolate = 7,8-dihydrofolate + dTMP [RHEA:12104]
